Pathway: Naphthalene degradation - Thermoleptolyngbya sichuanensis
KEGG pathway theu00626
Organism: Thermoleptolyngbya sichuanensis (Prokaryotes > Bacteria > Cyanobacteriota > Thermoleptolyngbya)
Projected from a reference pathway through KEGG orthologs, so not all of it need apply to this organism.
Class: Metabolism > Xenobiotics biodegradation and metabolism

Reactions
- 1-Hydroxymethylnaphthalene => 1-Naphthaldehyde. 1-Hydroxymethylnaphthalene + NAD+ <=> 1-Naphthaldehyde + NADH + H+ (R06917, EC 1.1.1.1). Catalysed by acetaldehyde dehydrogenase / alcohol dehydrogenase: adhE (HPC62_18730).
- (2-Naphthyl)methanol => 2-Naphthaldehyde. (2-Naphthyl)methanol + NAD+ <=> 2-Naphthaldehyde + NADH + H+ (R06927, EC 1.1.1.1). Catalysed by acetaldehyde dehydrogenase / alcohol dehydrogenase: adhE.
